L-proline biosynthesis in Microlunatus parietis

Class: Amino-acid biosynthesis. Proteins placed by automatic annotation (unreviewed entries).

Sub-pathway: L-glutamate 5-semialdehyde from L-glutamate
Step 1 of 2: glutamate 5-kinase (EC 2.7.2.11). Genes: proB (BKA15_006064, A0A7Y9IDC5)
  L-glutamate + ATP = L-glutamyl 5-phosphate + ADP [RHEA:14877]
Step 2 of 2: glutamate-5-semialdehyde dehydrogenase (EC 1.2.1.41). Genes: proA (BKA15_005169, A0A7Y9IBT9)
  L-glutamate 5-semialdehyde + phosphate + NADP(+) = L-glutamyl 5-phosphate + NADPH + H(+) [RHEA:19541]

Sub-pathway: L-proline from L-glutamate 5-semialdehyde
Step 1 of 1: pyrroline-5-carboxylate reductase (EC 1.5.1.2). Genes: proC (BKA15_004484, A0A7Y9LDU0)
  L-proline + NAD(+) = (S)-1-pyrroline-5-carboxylate + NADH + 2 H(+) [RHEA:14105]
  L-proline + NADP(+) = (S)-1-pyrroline-5-carboxylate + NADPH + 2 H(+) [RHEA:14109]

Not placed at a step:
Other members. Genes: BKA15_002218 (A0A7Y9L8L4)
